Thhalv10019604m.g targets
Eutrema salsugineum, PlantRegMap

Method: promoter scan with the factor's binding motif, no further support

Genes with the motif in their promoter (414):
Thhalv10000024m.g, Thhalv10000106m.g, Thhalv10000161m.g, Thhalv10000162m.g, Thhalv10000220m.g, Thhalv10000255m.g, Thhalv10000303m.g, Thhalv10000329m.g, Thhalv10000353m.g, Thhalv10000375m.g, Thhalv10000408m.g, Thhalv10000433m.g, Thhalv10000475m.g, Thhalv10000607m.g, Thhalv10000629m.g, Thhalv10000668m.g, Thhalv10000671m.g, Thhalv10000702m.g, Thhalv10000732m.g, Thhalv10000755m.g, Thhalv10000832m.g, Thhalv10000962m.g, Thhalv10001065m.g, Thhalv10001076m.g, Thhalv10001104m.g,
Thhalv10001121m.g, Thhalv10001165m.g, Thhalv10001190m.g, Thhalv10001286m.g, Thhalv10001303m.g, Thhalv10001470m.g, Thhalv10001548m.g, Thhalv10001658m.g, Thhalv10001676m.g, Thhalv10001742m.g, Thhalv10001816m.g, Thhalv10001818m.g, Thhalv10001935m.g, Thhalv10002016m.g, Thhalv10002040m.g, Thhalv10002138m.g, Thhalv10002198m.g, Thhalv10002234m.g, Thhalv10002239m.g, Thhalv10002243m.g, Thhalv10002250m.g, Thhalv10002251m.g, Thhalv10002276m.g, Thhalv10002412m.g, Thhalv10002424m.g,
Thhalv10002588m.g, Thhalv10002611m.g, Thhalv10002662m.g, Thhalv10002663m.g, Thhalv10002757m.g, Thhalv10002792m.g, Thhalv10002832m.g, Thhalv10002929m.g, Thhalv10003066m.g, Thhalv10003129m.g, Thhalv10003273m.g, Thhalv10003285m.g, Thhalv10003304m.g, Thhalv10003316m.g, Thhalv10003330m.g, Thhalv10003384m.g, Thhalv10003491m.g, Thhalv10003638m.g, Thhalv10003838m.g, Thhalv10003881m.g, Thhalv10003986m.g, Thhalv10004068m.g, Thhalv10004169m.g, Thhalv10004219m.g, Thhalv10004276m.g,
Thhalv10004534m.g, Thhalv10004549m.g, Thhalv10004558m.g, Thhalv10004668m.g, Thhalv10004715m.g, Thhalv10004785m.g, Thhalv10004886m.g, Thhalv10005027m.g, Thhalv10005264m.g, Thhalv10005306m.g, Thhalv10005311m.g, Thhalv10005348m.g, Thhalv10005358m.g, Thhalv10005507m.g, Thhalv10005619m.g, Thhalv10005631m.g, Thhalv10005828m.g, Thhalv10006019m.g, Thhalv10006020m.g, Thhalv10006021m.g, Thhalv10006080m.g, Thhalv10006134m.g, Thhalv10006215m.g, Thhalv10006233m.g, Thhalv10006277m.g,
Thhalv10006314m.g, Thhalv10006319m.g, Thhalv10006402m.g, Thhalv10006477m.g, Thhalv10006866m.g, Thhalv10007006m.g, Thhalv10007075m.g, Thhalv10007270m.g, Thhalv10007300m.g, Thhalv10007419m.g, Thhalv10007614m.g, Thhalv10007634m.g, Thhalv10007836m.g, Thhalv10007924m.g, Thhalv10008161m.g, Thhalv10008162m.g, Thhalv10008203m.g, Thhalv10008391m.g, Thhalv10008479m.g, Thhalv10008480m.g, Thhalv10008481m.g, Thhalv10008555m.g, Thhalv10008606m.g, Thhalv10008630m.g, Thhalv10008691m.g,
Thhalv10008730m.g, Thhalv10008759m.g, Thhalv10008803m.g, Thhalv10008808m.g, Thhalv10008848m.g, Thhalv10008870m.g, Thhalv10008898m.g, Thhalv10008901m.g, Thhalv10008929m.g, Thhalv10008937m.g, Thhalv10008956m.g, Thhalv10009051m.g, Thhalv10009380m.g, Thhalv10009405m.g, Thhalv10009476m.g, Thhalv10009545m.g, Thhalv10009566m.g, Thhalv10009635m.g, Thhalv10009766m.g, Thhalv10009786m.g, Thhalv10009850m.g, Thhalv10010020m.g, Thhalv10010025m.g, Thhalv10010120m.g, Thhalv10010237m.g,
Thhalv10010245m.g, Thhalv10010399m.g, Thhalv10010406m.g, Thhalv10010408m.g, Thhalv10010535m.g, Thhalv10010540m.g, Thhalv10010811m.g, Thhalv10011024m.g, Thhalv10011083m.g, Thhalv10011107m.g, Thhalv10011127m.g, Thhalv10011131m.g, Thhalv10011176m.g, Thhalv10011206m.g, Thhalv10011233m.g, Thhalv10011264m.g, Thhalv10011279m.g, Thhalv10011317m.g, Thhalv10011387m.g, Thhalv10011442m.g, Thhalv10011801m.g, Thhalv10011806m.g, Thhalv10011893m.g, Thhalv10011926m.g, Thhalv10012038m.g,
Thhalv10012047m.g, Thhalv10012104m.g, Thhalv10012146m.g, Thhalv10012222m.g, Thhalv10012353m.g, Thhalv10012406m.g, Thhalv10012720m.g, Thhalv10013255m.g, Thhalv10013263m.g, Thhalv10013322m.g, Thhalv10013325m.g, Thhalv10013416m.g, Thhalv10013505m.g, Thhalv10013539m.g, Thhalv10013645m.g, Thhalv10013685m.g, Thhalv10013798m.g, Thhalv10013835m.g, Thhalv10013846m.g, Thhalv10013999m.g, Thhalv10014011m.g, Thhalv10014051m.g, Thhalv10014099m.g, Thhalv10014108m.g, Thhalv10014140m.g,
Thhalv10014170m.g, Thhalv10014266m.g, Thhalv10014320m.g, Thhalv10014415m.g, Thhalv10014463m.g, Thhalv10014503m.g, Thhalv10014518m.g, Thhalv10014557m.g, Thhalv10014596m.g, Thhalv10014624m.g, Thhalv10014635m.g, Thhalv10014767m.g, Thhalv10014897m.g, Thhalv10014899m.g, Thhalv10014990m.g, Thhalv10014997m.g, Thhalv10015202m.g, Thhalv10015326m.g, Thhalv10015334m.g, Thhalv10015341m.g, Thhalv10015354m.g, Thhalv10015400m.g, Thhalv10015409m.g, Thhalv10015496m.g, Thhalv10015513m.g,
Thhalv10015520m.g, Thhalv10015537m.g, Thhalv10015577m.g, Thhalv10015758m.g, Thhalv10015838m.g, Thhalv10015983m.g, Thhalv10015987m.g, Thhalv10016019m.g, Thhalv10016020m.g, Thhalv10016066m.g, Thhalv10016154m.g, Thhalv10016257m.g, Thhalv10016366m.g, Thhalv10016373m.g, Thhalv10016377m.g, Thhalv10016407m.g, Thhalv10016490m.g, Thhalv10016569m.g, Thhalv10016577m.g, Thhalv10016596m.g, Thhalv10016615m.g, Thhalv10016641m.g, Thhalv10016729m.g, Thhalv10016750m.g, Thhalv10016770m.g,
Thhalv10016968m.g, Thhalv10017215m.g, Thhalv10017243m.g, Thhalv10017288m.g, Thhalv10017356m.g, Thhalv10017370m.g, Thhalv10017373m.g, Thhalv10017423m.g, Thhalv10017478m.g, Thhalv10017540m.g, Thhalv10017606m.g, Thhalv10017706m.g, Thhalv10017711m.g, Thhalv10017787m.g, Thhalv10017857m.g, Thhalv10017860m.g, Thhalv10017890m.g, Thhalv10017993m.g, Thhalv10018117m.g, Thhalv10018496m.g, Thhalv10018604m.g, Thhalv10018655m.g, Thhalv10018689m.g, Thhalv10018757m.g, Thhalv10018947m.g,
Thhalv10019083m.g, Thhalv10019390m.g, Thhalv10019428m.g, Thhalv10019470m.g, Thhalv10019505m.g, Thhalv10019527m.g, Thhalv10019553m.g, Thhalv10019589m.g, Thhalv10019829m.g, Thhalv10020123m.g, Thhalv10020370m.g, Thhalv10020428m.g, Thhalv10020560m.g, Thhalv10020642m.g, Thhalv10020660m.g, Thhalv10020689m.g, Thhalv10020730m.g, Thhalv10020817m.g, Thhalv10020926m.g, Thhalv10021071m.g, Thhalv10021076m.g, Thhalv10021130m.g, Thhalv10021391m.g, Thhalv10021552m.g, Thhalv10021662m.g,
Thhalv10021710m.g, Thhalv10021760m.g, Thhalv10021765m.g, Thhalv10021915m.g, Thhalv10021922m.g, Thhalv10022086m.g, Thhalv10022147m.g, Thhalv10022163m.g, Thhalv10022262m.g, Thhalv10022343m.g, Thhalv10022346m.g, Thhalv10022374m.g, Thhalv10022662m.g, Thhalv10022763m.g, Thhalv10022885m.g, Thhalv10022947m.g, Thhalv10022957m.g, Thhalv10022962m.g, Thhalv10022969m.g, Thhalv10022979m.g, Thhalv10022994m.g, Thhalv10023051m.g, Thhalv10023054m.g, Thhalv10023055m.g, Thhalv10023071m.g,
Thhalv10023075m.g, Thhalv10023090m.g, Thhalv10023238m.g, Thhalv10023251m.g, Thhalv10023347m.g, Thhalv10023374m.g, Thhalv10023394m.g, Thhalv10023443m.g, Thhalv10023461m.g, Thhalv10023518m.g, Thhalv10023523m.g, Thhalv10023547m.g, Thhalv10023643m.g, Thhalv10023712m.g, Thhalv10023737m.g, Thhalv10023929m.g, Thhalv10024044m.g, Thhalv10024137m.g, Thhalv10024278m.g, Thhalv10024593m.g, Thhalv10024616m.g, Thhalv10024634m.g, Thhalv10024822m.g, Thhalv10024840m.g, Thhalv10024869m.g,
Thhalv10025006m.g, Thhalv10025182m.g, Thhalv10025227m.g, Thhalv10025386m.g, Thhalv10025432m.g, Thhalv10025443m.g, Thhalv10025948m.g, Thhalv10025976m.g, Thhalv10026110m.g, Thhalv10026128m.g, Thhalv10026223m.g, Thhalv10026346m.g, Thhalv10026573m.g, Thhalv10026596m.g, Thhalv10026639m.g, Thhalv10026763m.g, Thhalv10026766m.g, Thhalv10026911m.g, Thhalv10026924m.g, Thhalv10026964m.g, Thhalv10026996m.g, Thhalv10027031m.g, Thhalv10027045m.g, Thhalv10027129m.g, Thhalv10027156m.g,
Thhalv10027195m.g, Thhalv10027241m.g, Thhalv10027293m.g, Thhalv10027406m.g, Thhalv10027515m.g, Thhalv10027597m.g, Thhalv10027602m.g, Thhalv10027719m.g, Thhalv10027830m.g, Thhalv10027842m.g, Thhalv10028031m.g, Thhalv10028050m.g, Thhalv10028069m.g, Thhalv10028185m.g, Thhalv10028286m.g, Thhalv10028308m.g, Thhalv10028323m.g, Thhalv10028458m.g, Thhalv10028633m.g, Thhalv10028709m.g, Thhalv10028770m.g, Thhalv10028826m.g, Thhalv10028840m.g, Thhalv10028845m.g, Thhalv10028882m.g,
Thhalv10028948m.g, Thhalv10029096m.g, Thhalv10029172m.g, Thhalv10029199m.g, Thhalv10029223m.g, Thhalv10029236m.g, Thhalv10029264m.g, Thhalv10029277m.g, Thhalv10029281m.g, Thhalv10029383m.g, Thhalv10029411m.g, Thhalv10029437m.g, Thhalv10029450m.g, Thhalv10029498m.g
